One subsystem of Lactobacillus sp. strain OTU4228 (Tjmoutinho/Lactobacillus), a genome-scale metabolic model of Lactobacillus sp.: 14 reactions and 13 genes.
The model file names no subsystems; reactions are grouped by the subsystem or pathway that their identifiers have in BiGG, VMH, KEGG or MetaCyc, so a group may be only a fragment of its pathway.

reaction | equation | compartment | EC | gene rule | PMID
ATP:D-ribose 5-phosphotransferase | ATP + D-Ribose <=> ADP + H+ + ribose-5-phosphate | cytosol | 2.7.1.15 | 1591_._6_._peg_._518 | -
ATP:D-ribose-5-phosphate diphosphotransferase | ATP + ribose-5-phosphate <=> AMP + H+ + PRPP | cytosol | 2.7.6.1 | 1591_._6_._peg_._166 or 1591_._6_._peg_._70 | -
D-Ribose 1,5-phosphomutase | Ribose 1-phosphate <=> ribose-5-phosphate | cytosol | 5.4.2.2, 5.4.2.7 | 1591_._6_._peg_._1790 | -
ATP:2-dehydro-3-deoxy-D-gluconate 6-phosphotransferase | ATP + 2-keto-3-deoxygluconate <=> ADP + H+ + 2-Keto-3-deoxy-6-phosphogluconate | cytosol | 2.7.1.178, 2.7.1.45 | 1591_._6_._peg_._1798 | -
ATP:(R)-glycerate 2-phosphotransferase | ATP + Glycerate <=> ADP + H+ + 2-Phospho-D-glycerate | cytosol | 2.7.1.-, 2.7.1.165, 2.7.1.31 | 1591_._6_._peg_._924 | -
Deoxyribokinase | ADP + H+ + deoxyribose-5-phosphate <=> ATP + Thyminose | cytosol | 2.7.1.15 | 1591_._6_._peg_._518 | -
ATP:D-Gluconate 6-phosphotransferase | ATP + GLCN <=> ADP + H+ + 6-Phospho-D-gluconate | cytosol | 2.7.1.12 | 1591_._6_._peg_._280 or 1591_._6_._peg_._280 | -
6-Phospho-D-gluconate:NADP+ 2-oxidoreductase (decarboxylating) | NADP + 6-Phospho-D-gluconate => NADPH + CO2 + D-Ribulose5-phosphate | cytosol | 1.1.1.351, 1.1.1.44 | 1591_._6_._peg_._1875 | -
D-Ribulose-5-phosphate 3-epimerase | D-Ribulose5-phosphate <=> D-Xylulose5-phosphate | cytosol | 5.1.3.1 | 1591_._6_._peg_._1286 or 1591_._6_._peg_._1662 | -
D-Xylulose 5-phosphate D-glyceraldehyde-3-phosphate-lyase (adding phosphate; acetyl-phosphate-forming) | Phosphate + D-Xylulose5-phosphate => H2O + Glyceraldehyde3-phosphate + Acetylphosphate | cytosol | 4.1.2.22, 4.1.2.9 | 1591_._6_._peg_._526 | -
Sedoheptulose-7-phosphate:D-glyceraldehyde-3-phosphate glycolaldehyde transferase | Glyceraldehyde3-phosphate + Sedoheptulose7-phosphate => ribose-5-phosphate + D-Xylulose5-phosphate | cytosol | 2.2.1.1 | - | -
D-ribose-5-phosphate aldose-ketose-isomerase | D-Ribulose5-phosphate => ribose-5-phosphate | cytosol | 5.3.1.6 | - | -
beta-D-Glucose-6-phosphate:NADP+ 1-oxoreductase | NADP + beta-D-Glucose 6-phosphate <=> NADPH + H+ + 6-phospho-D-glucono-1-5-lactone | cytosol | 1.1.1.49 | 1591_._6_._peg_._340 | -
6-Phospho-D-glucono-1,5-lactone lactonohydrolase | H2O + 6-phospho-D-glucono-1-5-lactone => H+ + 6-Phospho-D-gluconate | cytosol | 3.1.1.31 | 1591_._6_._peg_._574 | -

Genes: 1591_._6_._peg_._518, 1591_._6_._peg_._1798, 1591_._6_._peg_._1286, 1591_._6_._peg_._1662, 1591_._6_._peg_._924, 1591_._6_._peg_._574, 1591_._6_._peg_._166, 1591_._6_._peg_._70, 1591_._6_._peg_._1875, 1591_._6_._peg_._526, 1591_._6_._peg_._280, 1591_._6_._peg_._340, 1591_._6_._peg_._1790

Subsystem: Pentose phosphate pathway